Organism: Dickeya fangzhongdai. Proteins placed by automatic annotation (unreviewed entries).

Other members. Genes: glgX (CVE23_20710, A0A2K8QTT9)

Pathway: glycogen degradation (glycan degradation) in Dickeya fangzhongdai.
